Galactose metabolism in Prunella fulvescens

Class: Carbohydrate metabolism. Proteins placed by automatic annotation (unreviewed entries).

Member: aldose 1-epimerase (EC 5.1.3.3). Genes: Galm (PRUFUL_R09277, A0A7L2ZB30)
  alpha-D-glucose = beta-D-glucose [RHEA:10264]
  alpha-D-galactose = beta-D-galactose [RHEA:28675]
Member: UDP-glucose--hexose-1-phosphate uridylyltransferase (EC 2.7.7.12). Genes: Galt (PRUFUL_R06728, A0A7L2ZAC5)
  alpha-D-galactose 1-phosphate + UDP-alpha-D-glucose = alpha-D-glucose 1-phosphate + UDP-alpha-D-galactose [RHEA:13989]
Member: UDP-glucose 4-epimerase (EC 5.1.3.2); UDP-N-acetylglucosamine 4-epimerase (EC 5.1.3.7). Genes: Gale (PRUFUL_R03611, A0A7L2ZLJ4)
  UDP-alpha-D-glucose = UDP-alpha-D-galactose [RHEA:22168]
  UDP-N-acetyl-alpha-D-glucosamine = UDP-N-acetyl-alpha-D-galactosamine [RHEA:20517]
